Carbohydrate-active enzymes of one genome, by CAZy family (locus or protein name [GenBank protein]).
Glycoside Hydrolases (GH) in 36 proteins; GlycosylTransferases (GT) in 35 proteins; Polysaccharide Lyases (PL) in 2 proteins; Carbohydrate Esterases (CE) in 3 proteins; Carbohydrate-Binding Modules (CBM) in 2 proteins

GH1
  LCAZH_0478 [ADK17769.1]
  LCAZH_2639 [ADK19827.1]
  LCAZH_2151 [ADK19361.1]
  LCAZH_1768 [ADK18994.1]
GH3
  LCAZH_0636 [ADK17925.1]
GH4
  LCAZH_2682 [ADK19868.1]
GH13
  LCAZH_0922 [ADK18168.1]
  LCAZH_0440 [ADK17731.1]
  LCAZH_2653 [ADK19841.1]
  LCAZH_0550 [ADK17840.1]
  LCAZH_1974 [ADK19185.1]
  LCAZH_2062 [ADK19272.1]
  LCAZH_0927 [ADK18173.1]
  LCAZH_0391 (fragment) [ADK17683.1]
GH20
  LCAZH_0311 [ADK17604.1]
GH25
  LCAZH_0425 [ADK17716.1]
  LCAZH_1051 [ADK18294.1]
  LCAZH_1946 [ADK19158.1]
GH29
  LCAZH_1811 [ADK19035.1]
  LCAZH_2755 [ADK19940.1]
GH31
  LCAZH_0438 [ADK17729.1]
GH32
  LCAZH_2064 [ADK19274.1]
  LCAZH_0407 [ADK17699.1]
GH35
  LCAZH_0318 [ADK17611.1]
GH36
  LCAZH_0992 [ADK18235.1]
  LCAZH_2042 [ADK19252.1]
GH38
  LCAZH_0394 [ADK17686.1]
  LCAZH_2642 [ADK19830.1]
GH65
  LCAZH_0924 [ADK18170.1]
GH73
  LCAZH_1096 [ADK18337.1]
GH88
  LCAZH_2666 [ADK19854.1]
GH136
  LCAZH_2658 [ADK19846.1]
GH170
  LCAZH_2826 [ADK20011.1]
  LCAZH_2037 (fragment) [ADK19247.1]
GT2
  LCAZH_1090 [ADK18332.1]
  LCAZH_1069 [ADK18311.1]
  LCAZH_0646 [ADK17935.1]
  LCAZH_2676 [ADK19862.1]
  LCAZH_1955 [ADK19166.1]
  LCAZH_0275 [ADK17571.1]
  LCAZH_0595 [ADK17884.1]
  LCAZH_1941 [ADK19154.1]
  LCAZH_2007 [ADK19217.1]
  LCAZH_1949 [ADK19161.2]
  LCAZH_2003 [ADK19213.1]
GT4
  LCAZH_0804 [ADK18059.1]
  LCAZH_0835 [ADK18082.1]
  LCAZH_2870 [ADK20055.1]
  LCAZH_0805 [ADK18060.1]
  LCAZH_0834 [ADK18081.1]
  LCAZH_1119 [ADK18360.1]
  LCAZH_1940 [ADK19153.1]
  LCAZH_2006 [ADK19216.1]
  LCAZH_2011 [ADK19221.1]
GT5
  LCAZH_1976 [ADK19187.1]
GT8
  LCAZH_0989 [ADK18232.1]
  LCAZH_0990 [ADK18233.1]
GT28
  LCAZH_1263 [ADK18497.1]
GT32
  LCAZH_1954 [ADK19165.1]
GT35
  LCAZH_1975 [ADK19186.1]
GT51
  LCAZH_1472 [ADK18704.2]
  LCAZH_0755 [ADK18038.1]
  LCAZH_1716 [ADK18943.1]
GT113
  LCAZH_1078 [ADK18320.1]
  LCAZH_1077 [ADK18319.1]
GT119
  LCAZH_1307 [ADK18541.2]
  LCAZH_1162 [ADK18401.1]
GT122
  LCAZH_1936 [ADK19149.1]
GTnc
  LCAZH_2010 [ADK19220.1]
PL8
  LCAZH_2685 [ADK19871.1]
PL12
  LCAZH_2660 [ADK19848.1]
CE4
  LCAZH_1933 [ADK19146.1]
CE9
  LCAZH_1799 [ADK19024.1]
  LCAZH_0317 [ADK17610.1]
CBM34+GH13
  LCAZH_0923 [ADK18169.1]
CBM48+GH13
  LCAZH_1979 [ADK19190.1]

This is Lacticaseibacillus casei str. Zhang.